Glycerol metabolism including linked IMDs
Organism: Rattus norvegicus. WikiPathways WP5570.
This pathway was inferred from Homo sapiens pathway WP5570.gpml (WP5570_r142325) with a 87.0% conversion rate.
Classified as: glycerol kinase deficiency; D-glyceric aciduria; glycerol kinase deficiency pathway; classic metabolic pathway; disease pathway

This Pathway is a schematic representation of Glycerol metabolism, which is an important intermediate metabolite, acting as a bridge between carbohydrate and lipid metabolism. This pathway also depicts inherited metabolic diseases that disrupt glycerol metabolism including: Glycerol kinase deficiency, Glycerate kinase deficiency, Aquaporin 7 deficiency and Cytosolic glycerol-3-phosphate dehydrogenase deficiency. This pathway was inspired by chapter 49 (Disorders of Glycerol Metabolism) of the book of Blau (ISBN 978-3-030-67726-8).

Interactions:
- Triacylglycerol is converted to Diacylglycerol + FFAs (catalysed by Lipe, Pnpla2; Rhea 12045; PMID 15550674)
- Diacylglycerol is converted to Monoacylglycerol + FFAs (catalysed by Lipe; Rhea 32732; PMID 36530555)
- Monoacylglycerol is converted to Glycerol + FFAs (catalysed by Mgll, Lipe; Rhea 15246; PMID 3955067)
- Glycerol -- Glycerol [blood] (promoted by Aqp7; linked disease: Aquaporin 7 deficiency; Rhea 29678; PMID 24463099)
- Glycerol [blood] -- Glycerol (promoted by Aqp7; linked disease: Aquaporin 7 deficiency; Rhea 29678; PMID 36654284, 16860289)
- Glycerol [blood] -- Glycerol (promoted by Aqp9; Rhea 29678; PMID 24463099)
- Glycerol is converted to Glycerol-3-P (catalysed by Gk; linked disease: Glycerol kinase deficiency; Rhea 21645; PMID 37021775)
- Glycerol-3-P is converted to DHAP (catalysed by Gpd2; Rhea 18978; PMID 38689091)
- DHAP <=> fructose 1-phosphate (catalysed by Aldob; Rhea 30854; PMID 12205126)
- DHAP is converted to Glycerol-3-P (catalysed by Gpd1; linked disease: Cytosolic glycerol-3- phosphate dehydrogenase deficiency; Rhea 11094; PMID 7772607)
- fructose 1-phosphate <=> D-glyceraldehyde (catalysed by Aldob; Rhea 30854; PMID 12205126)
- D-glyceraldehyde is converted to (R)-glycerate (catalysed by Unclear which enzyme catalyzes this reaction in Homo sapiens; Rhea 40166)
- D-glyceraldehyde <=> Glycerol (catalysed by Akr1a1; Rhea 23595; PMID 10510318)
- (R)-glycerate is converted to (2R)-3-phosphoglycerate (catalysed by Glyctk; linked disease: Glycerate kinase deficiency; Rhea 23517; PMID 20949620)
- (2R)-3-phosphoglycerate <=> (2R)-2-phosphoglycerate (catalysed by Pgam1; Rhea 15903; PMID 23653202)
- fructose is converted to fructose 1-phosphate (catalysed by Khk; Rhea 18146; PMID 12941785)
- L-serine is converted to 3-hydroxypyruvate (catalysed by Agxt; Rhea 22853; PMID 10347152)
- L-serine is converted to pyruvate (catalysed by Sds; Rhea 19170; PMID 15618015)
- 3-hydroxypyruvate is converted to (R)-glycerate (catalysed by Grhpr; Rhea 17907; PMID 10484776)
- pyruvate is converted to oxaloacetate (catalysed by Pc; Rhea 20845; PMID 9585002)
- oxaloacetate is converted to phosphoenolpyruvate (catalysed by Pck1; Rhea 10389; PMID 30193097)
- phosphoenolpyruvate is converted to pyruvate (catalysed by Pklr; Rhea 18159; PMID 11960989)
- phosphoenolpyruvate <=> (2R)-2-phosphoglycerate (catalysed by Enolase; Rhea 10167; PMID 29775581)
- (2R)-2-phosphoglycerate <=> (2R)-3-phosphoglycerate (catalysed by Pgam1; Rhea 15904; PMID 23653202)
- (2R)-3-phosphoglycerate is converted to (2R)-3-phospho-glyceroyl phosphate (catalysed by Phosphoglycerate kinase 1 (Pgk1); Rhea 14802; PMID 30323285)
- Glucose is converted to α-D-glucose 6-phosphate (catalysed by Hk1; Rhea 36496; PMID 25316723)
- α-D-glucose 6-phosphate is converted to Glucose (catalysed by Glucose-6-phosphatase; Rhea 44905; PMID 9497333)
- α-D-glucose 6-phosphate <=> β-D-fructose 6-phosphate (catalysed by Gpi; Rhea 11819; PMID 13538944)
- β-D-fructose 6-phosphate is converted to β-D-fructose 1,6-bisphosphate (catalysed by Pfkl; Rhea 16110; PMID 19218242)
- β-D-fructose 1,6-bisphosphate is converted to β-D-fructose 6-phosphate (catalysed by Fbp1; Rhea 11065; PMID 30804231)
- β-D-fructose 1,6-bisphosphate is converted to Glyceraldehyde-3-P + DHAP (catalysed by Aldoart2; Rhea 14732; PMID 28579513)
- Glyceraldehyde-3-P + DHAP is converted to β-D-fructose 1,6-bisphosphate (catalysed by Aldoart2; Rhea 14732; PMID 28579513)
- Glyceraldehyde-3-P <=> DHAP (catalysed by Tpi1; Rhea 18588; PMID 24318986)
- Glyceraldehyde-3-P is converted to (2R)-3-phospho-glyceroyl phosphate (catalysed by Gapdh-ps1; Rhea 10301; PMID 3170585)

Genes and proteins (27): Gk, Aqp9, Aqp7, Gpd1, Pnpla2, Mgll, Lipe, Glyctk, Gpd2, Gapdh-ps1, Pgam1, Pgk1, Pklr, Pc, Pck1, Pfkl, Fbp1, Gpi, Hk1, Tpi1, Aldoart2, Akr1a1, Khk, Aldob, Sds, Agxt, Grhpr

Metabolites: D-glyceraldehyde (CHEBI:17378), L-serine (CHEBI:33384), DHAP (CHEBI:57642), (R)-glycerate (CHEBI:16659), Triacylglycerol (CHEBI:88875), (2R)-3-phosphoglycerate (CHEBI:58272), Diacylglycerol (CHEBI:88376), Glycerol (CHEBI:17754), Glucose (CHEBI:17925), Monoacylglycerol (CHEBI:35759), fructose 1-phosphate (CHEBI:138881), Glycerol-3-P (CHEBI:57597), (2R)-3-phospho-glyceroyl phosphate (CHEBI:57604), (2R)-2-phosphoglycerate (CHEBI:58289), phosphoenolpyruvate (CHEBI:58702), pyruvate (CHEBI:15361), oxaloacetate (CHEBI:16452), α-D-glucose 6-phosphate (CHEBI:58225), β-D-fructose 6-phosphate (CHEBI:57634), β-D-fructose 1,6-bisphosphate (CHEBI:32966), Glyceraldehyde-3-P (CHEBI:59776), FFAs (CHEBI:28868), DHAP (CHEBI:16108), fructose (CHEBI:28757), 3-hydroxypyruvate (CHEBI:17180)

Diagram labels: Disease; Metabolite; Protein; Legend; Conversion; Catalysis; Adipocytes; Blood; Kidney; Liver
Notes on components:
- Unclear which enzyme catalyzes this reaction in Homo sapiens: unable to identify the corresponding enzyme to the Rhea reaction. Did find kinetic data for this reaction on Sabio-RK for Homo Sapiens but not sure whether it is accurate. (UniProt: P05091 and PMID 170276)
- Glycerol-3-P: Is sn-glycerol 3-phosphate
- Glyceraldehyde-3-P: Is D-glyceraldehyde 3-phosphate
References:
- Xue HH et al. (1999) Flux of the L-serine metabolism in rabbit, human, and dog livers. Substantial contributions of both mitochondrial and peroxisomal serine:pyruvate/alanine:glyoxylate aminotransferase. J Biol Chem. PMID 10347152
- Wexler ID et al. (1998) Molecular characterization of pyruvate carboxylase deficiency in two consanguineous families. Pediatr Res. PMID 9585002
- Zhang L et al. (2021) The structural basis for glycerol permeation by human AQP7. Sci Bull (Beijing). PMID 36654284
- Cramer SD et al. (1999) The gene encoding hydroxypyruvate reductase (GRHPR) is mutated in patients with primary hyperoxaluria type II. Hum Mol Genet. PMID 10484776
- Timson DJ (2019) Fructose 1,6-bisphosphatase: getting the message across. Biosci Rep. PMID 30804231
- Sass JO et al. (2020) d-Glycerate kinase deficiency in a neuropediatric patient. Brain Dev. PMID 31837836
- Ferreras C et al. (2009) Subunit interactions and composition of the fructose 6-phosphate catalytic site and the fructose 2,6-bisphosphate allosteric site of mammalian phosphofructokinase. J Biol Chem. PMID 19218242
- Rani RM et al. (2023) Expression and characterisation of human glycerol kinase: the role of solubilising agents and molecular chaperones. Biosci Rep. PMID 37021775
- Menaya J et al. (1995) Molecular cloning, sequencing and expression of a cDNA encoding a human liver NAD-dependent alpha-glycerol-3-phosphate dehydrogenase. Biochim Biophys Acta. PMID 7772607
- Valentini G et al. (2002) Structure and function of human erythrocyte pyruvate kinase. Molecular basis of nonspherocytic hemolytic anemia. J Biol Chem. PMID 11960989
- Kashii T et al. (2005) Some biochemical and histochemical properties of human liver serine dehydratase. Int J Biochem Cell Biol. PMID 15618015
- Ercolani L et al. (1988) Isolation and complete sequence of a functional human glyceraldehyde-3-phosphate dehydrogenase gene. J Biol Chem. PMID 3170585
- Dionisi-Vici C et al. (2016) Expanding the molecular diversity and phenotypic spectrum of glycerol 3-phosphate dehydrogenase 1 deficiency. J Inherit Metab Dis. PMID 27368975
- Wang F et al. (2014) A missense mutation in HK1 leads to autosomal dominant retinitis pigmentosa. Invest Ophthalmol Vis Sci. PMID 25316723
- Asipu A et al. (2003) Properties of normal and mutant recombinant human ketohexokinases and implications for the pathogenesis of essential fructosuria. Diabetes. PMID 12941785
- Fredrikson G et al. (1986) Hormone-sensitive lipase and monoacylglycerol lipase are both required for complete degradation of adipocyte triacylglycerol. Biochim Biophys Acta. PMID 3955067
- Lebeck J (2014) Metabolic impact of the glycerol channels AQP7 and AQP9 in adipose tissue and liver. J Mol Endocrinol. PMID 24463099
- Bollong MJ et al. (2018) A metabolite-derived protein modification integrates glycolysis with KEAP1-NRF2 signalling. Nature. PMID 30323285
- Zimmermann R et al. (2004) Fat mobilization in adipose tissue is promoted by adipose triglyceride lipase. Science. PMID 15550674
- Sánchez-Gutiérrez JC et al. (2002) Molecular analysis of the aldolase B gene in patients with hereditary fructose intolerance from Spain. J Med Genet. PMID 12205126
- TSUBOI KK et al. (1958) Enzymes of the human erythrocyte. IV. Phosphoglucose isomerase, purification and properties. J Biol Chem. PMID 13538944
- Latorre-Muro P et al. (2018) Dynamic Acetylation of Phosphoenolpyruvate Carboxykinase Toggles Enzyme Activity between Gluconeogenic and Anaplerotic Reactions. Mol Cell. PMID 30193097
- Lamiquiz-Moneo I et al. (2020) Glycerol kinase deficiency in adults: Description of 4 novel cases, systematic review and development of a clinical diagnostic score. Atherosclerosis. PMID 33212314
- Althaher AR (2022) An Overview of Hormone-Sensitive Lipase (HSL). ScientificWorldJournal. PMID 36530555
- Hitosugi T et al. (2013) Tyr26 phosphorylation of PGAM1 provides a metabolic advantage to tumours by stabilizing the active conformation. Nat Commun. PMID 23653202
- Hibuse T et al. (2005) Aquaporin 7 deficiency is associated with development of obesity through activation of adipose glycerol kinase. Proc Natl Acad Sci U S A. PMID 16009937
- Huang H et al. (2018) p300-Mediated Lysine 2-Hydroxyisobutyrylation Regulates Glycolysis. Mol Cell. PMID 29775581
- Sass JO et al. (2010) D-glyceric aciduria is caused by genetic deficiency of D-glycerate kinase (GLYCTK). Hum Mutat. PMID 20949620
- O'connor T et al. (1999) Major differences exist in the function and tissue-specific expression of human aflatoxin B1 aldehyde reductase and the principal human aldo-keto reductase AKR1 family members. Biochem J. PMID 10510318
- Morais M et al. (2017) MicroRNAs and altered metabolism of clear cell renal cell carcinoma: Potential role as aerobic glycolysis biomarkers. Biochim Biophys Acta Gen Subj. PMID 28579513
- Oh S et al. (2024) Glycerol 3-phosphate dehydrogenases (1 and 2) in cancer and other diseases. Exp Mol Med. PMID 38689091
- Katebi AR et al. (2014) The critical role of the loops of triosephosphate isomerase for its oligomerization, dynamics, and functionality. Protein Sci. PMID 24318986
- Sohara E et al. (2006) Physiological roles of AQP7 in the kidney: Lessons from AQP7 knockout mice. Biochim Biophys Acta. PMID 16860289
- Pan CJ et al. (1998) Transmembrane topology of glucose-6-phosphatase. J Biol Chem. PMID 9497333